IMP biosynthesis via de novo pathway in Proteiniphilum saccharofermentans

Class: Purine metabolism. Proteins placed by automatic annotation (unreviewed entries).

Sub-pathway: IMP from 5-formamido-1-(5-phospho-D-ribosyl)imidazole-4-carboxamide
Step 1 of 1: IMP cyclohydrolase (EC 3.5.4.10); phosphoribosylaminoimidazolecarboxamide formyltransferase (EC 2.1.2.3). Genes: purH (PSM36_1298, A0A1R3SX75)
  IMP + H2O = 5-formamido-1-(5-phospho-D-ribosyl)imidazole-4-carboxamide [RHEA:18445]
  (6R)-10-formyltetrahydrofolate + 5-amino-1-(5-phospho-beta-D-ribosyl)imidazole-4-carboxamide = 5-formamido-1-(5-phospho-D-ribosyl)imidazole-4-carboxamide + (6S)-5,6,7,8-tetrahydrofolate [RHEA:22192]

Sub-pathway: N(1)-(5-phospho-D-ribosyl)glycinamide from 5-phospho-alpha-D-ribose 1-diphosphate
Step 2 of 2: phosphoribosylamine--glycine ligase (EC 6.3.4.13). Genes: purD (PSM36_0250, A0A1R3SRR1)
  5-phospho-beta-D-ribosylamine + glycine + ATP = N(1)-(5-phospho-beta-D-ribosyl)glycinamide + ADP + phosphate + H(+) [RHEA:17453]

Sub-pathway: N(2)-formyl-N(1)-(5-phospho-D-ribosyl)glycinamide from N(1)-(5-phospho-D-ribosyl)glycinamide (10-formyl THF route)
Step 1 of 1: phosphoribosylglycinamide formyltransferase 1 (EC 2.1.2.2). Genes: purN (PSM36_0260, A0A1R3SRS2)
  N(1)-(5-phospho-beta-D-ribosyl)glycinamide + (6R)-10-formyltetrahydrofolate = N(2)-formyl-N(1)-(5-phospho-beta-D-ribosyl)glycinamide + (6S)-5,6,7,8-tetrahydrofolate + H(+) [RHEA:15053]

Sub-pathway: 5-amino-1-(5-phospho-D-ribosyl)imidazole from N(2)-formyl-N(1)-(5-phospho-D-ribosyl)glycinamide
Step 1 of 2: phosphoribosylformylglycinamidine synthase (EC 6.3.5.3). Genes: purL (PSM36_2944, A0A1R3SZY6)
  N(2)-formyl-N(1)-(5-phospho-beta-D-ribosyl)glycinamide + L-glutamine + ATP + H2O = 2-formamido-N(1)-(5-O-phospho-beta-D-ribosyl)acetamidine + L-glutamate + ADP + phosphate + H(+) [RHEA:17129]
Step 2 of 2: phosphoribosylformylglycinamidine cyclo-ligase (EC 6.3.3.1). Genes: PSM36_1844 (A0A1R3T0I1)
  2-formamido-N(1)-(5-O-phospho-beta-D-ribosyl)acetamidine + ATP = 5-amino-1-(5-phospho-beta-D-ribosyl)imidazole + ADP + phosphate + H(+) [RHEA:23032]

Sub-pathway: 5-amino-1-(5-phospho-D-ribosyl)imidazole-4-carboxylate from 5-amino-1-(5-phospho-D-ribosyl)imidazole (N5-CAIR route)
Step 2 of 2: 5-(carboxyamino)imidazole ribonucleotide mutase (EC 5.4.99.18). Genes: purE (PSM36_2002, A0A1R3T434)
  5-carboxyamino-1-(5-phospho-D-ribosyl)imidazole + H(+) = 5-amino-1-(5-phospho-D-ribosyl)imidazole-4-carboxylate [RHEA:13193]

Sub-pathway: 5-amino-1-(5-phospho-D-ribosyl)imidazole-4-carboxamide from 5-amino-1-(5-phospho-D-ribosyl)imidazole-4-carboxylate
Step 1 of 2: phosphoribosylaminoimidazolesuccinocarboxamide synthase (EC 6.3.2.6). Genes: purC (PSM36_2592, A0A1R3SYY1)
  5-amino-1-(5-phospho-D-ribosyl)imidazole-4-carboxylate + L-aspartate + ATP = (2S)-2-[5-amino-1-(5-phospho-beta-D-ribosyl)imidazole-4-carboxamido]succinate + ADP + phosphate + 2 H(+) [RHEA:22628]
Step 2 of 2: adenylosuccinate lyase (EC 4.3.2.2). Genes: purB (PSM36_1802, A0A1R3T5R2)
  N(6)-(1,2-dicarboxyethyl)-AMP = fumarate + AMP [RHEA:16853]
  (2S)-2-[5-amino-1-(5-phospho-beta-D-ribosyl)imidazole-4-carboxamido]succinate = 5-amino-1-(5-phospho-beta-D-ribosyl)imidazole-4-carboxamide + fumarate [RHEA:23920]
